Organism: Brucella grignonensis. Proteins placed by automatic annotation (unreviewed entries).

Sub-pathway: dimethylallyl diphosphate from (2E)-4-hydroxy-3-methylbutenyl diphosphate
Step 1 of 1: 4-hydroxy-3-methylbut-2-enyl diphosphate reductase (EC 1.17.7.4). Genes: ispH (CEV33_2446, A0A256F8A7)
  isopentenyl diphosphate + 2 oxidized [2Fe-2S]-[ferredoxin] + H2O = (2E)-4-hydroxy-3-methylbut-2-enyl diphosphate + 2 reduced [2Fe-2S]-[ferredoxin] + 2 H(+) [RHEA:24488]
  dimethylallyl diphosphate + 2 oxidized [2Fe-2S]-[ferredoxin] + H2O = (2E)-4-hydroxy-3-methylbut-2-enyl diphosphate + 2 reduced [2Fe-2S]-[ferredoxin] + 2 H(+) [RHEA:24825]

Pathway: dimethylallyl diphosphate biosynthesis (isoprenoid biosynthesis) in Brucella grignonensis.
